Lipoprotein biosynthesis (diacylglyceryl transfer) in Caballeronia ptereochthonis

Class: Protein modification. Proteins placed by automatic annotation (unreviewed entries).

Member: phosphatidylglycerol--prolipoprotein diacylglyceryl transferase (EC 2.5.1.145). Genes: lgt (AWB83_01982, A0A158AKX3)
  L-cysteinyl-[prolipoprotein] + a 1,2-diacyl-sn-glycero-3-phospho-(1'-sn-glycerol) = an S-1,2-diacyl-sn-glyceryl-L-cysteinyl-[prolipoprotein] + sn-glycerol 1-phosphate + H(+) [RHEA:56712]
